Organism: Tenderia electrophaga (SeqCode). Proteins placed by automatic annotation (unreviewed entries).

Sub-pathway: 2-hydroxy-3-oxobutyl phosphate from D-ribulose 5-phosphate
Step 1 of 1: 3,4-dihydroxy-2-butanone-4-phosphate synthase (EC 4.1.99.12). Genes: ribB (Tel_01195, A0A0S2T9Q1)
  D-ribulose 5-phosphate = (2S)-2-hydroxy-3-oxobutyl phosphate + formate + H(+) [RHEA:18457]

Sub-pathway: 5-amino-6-(D-ribitylamino)uracil from GTP
Step 2 of 4: diaminohydroxyphosphoribosylaminopyrimidine deaminase (EC 3.5.4.26); 5-amino-6-(5-phosphoribosylamino)uracil reductase (EC 1.1.1.193). Genes: Tel_01185 (A0A0S2T9Q3)
  2,5-diamino-6-hydroxy-4-(5-phosphoribosylamino)-pyrimidine + H2O + H(+) = 5-amino-6-(5-phospho-D-ribosylamino)uracil + NH4(+) [RHEA:21868]
  5-amino-6-(5-phospho-D-ribitylamino)uracil + NADP(+) = 5-amino-6-(5-phospho-D-ribosylamino)uracil + NADPH + H(+) [RHEA:17845]

Sub-pathway: riboflavin from 2-hydroxy-3-oxobutyl phosphate and 5-amino-6-(D-ribitylamino)uracil
Step 1 of 2: 6,7-dimethyl-8-ribityllumazine synthase (EC 2.5.1.78). Genes: ribH (Tel_01200, A0A0S2T9P9)
  (2S)-2-hydroxy-3-oxobutyl phosphate + 5-amino-6-(D-ribitylamino)uracil = 6,7-dimethyl-8-(1-D-ribityl)lumazine + phosphate + 2 H2O + H(+) [RHEA:26152]

Pathway: riboflavin biosynthesis (cofactor biosynthesis) in Tenderia electrophaga (SeqCode).
